Aromatic Acid Breakdown in Psychromonas ingrahamii 37
Subsystem of EMBL GEMs Psychromonas ingrahamii 37, a genome-scale metabolic model of Psychromonas ingrahamii 37. It holds 3 reactions and 6 genes.
The model file names no subsystems; reactions are grouped by the subsystem or pathway that their identifiers have in BiGG, VMH, KEGG or MetaCyc, so a group may be only a fragment of its pathway.

- H+ [periplasm] + 3 Hydroxyphenylacetic acid [periplasm] => H+ [cytosol] + 3 Hydroxyphenylacetic acid [cytosol]. HPA permease, encoded by WP_011771921.1.
- H+ + Nicotinamide adenine dinucleotide - reduced + O2 + 3 Hydroxyphenylacetic acid => H2O + Nicotinamide adenine dinucleotide + 3-4-Dihydroxyphenylacetate in the cytosol. HPA monooxygenase (EC 1.14.14.9), no gene assigned.
- Phenylacetic acid [extracellular space] <=> Phenylacetic acid [periplasm]. Phenylacetic acid transport via outer membrane porin, encoded by WP_011769078.1 or WP_011769637.1 or WP_011770050.1 or WP_011771844.1 or WP_086004605.1.